# Efferocytosis - Lipotes vexillifer (Yangtze River dolphin)
KEGG pathway lve04148
Organism: Lipotes vexillifer (Yangtze River dolphin) (Eukaryotes > Animals > Mammals > Artiodactyla)
Projected from a reference pathway through KEGG orthologs, so not all of it need apply to this organism.
Class: Cellular Processes > Transport and catabolism

Interactions and regulation (reference wiring, genes placed by orthology)
- CASP3 activates XKR9 group (XKR9, XKR4, XKR6, XKR7).
- CASP3 inhibits ATP8A1 group (ATP8A1, ATP8A2, ATP11A, ATP11B, ATP11C).
- XKR9 group binds BSG.
- XKR9 group changes state to Phosphatidylserine.
- Phosphatidylserine binds MFGE8, GAS6, PROS1, ADGRB1, TIMD4/HAVCR1/HAVCR2, AGER and STAB1/STAB2.
- MFGE8 binds ITGAV.
- ITGAV binds ITGB3/ITGB5.
- ITGB3/ITGB5 binds PTK2.
- PTK2 phosphorylates BCAR1.
- BCAR1 binds CRK/CRKL.
- CRK/CRKL activates DOCK1 by binding.
- DOCK1 activates RAC1.
- RAC1 activates ABCA1.
- GAS6 binds MERTK, AXL and TYRO3.
- MERTK indirectly activates MAPK1/MAPK3.
- MAPK1/MAPK3 indirectly induces expression of PTGS2 and ATP2A2/ATP2A3/ATP2A1.
- PTGS2 indirectly activates Prostaglandin E2.
- Prostaglandin E2 activates PTGER2/PTGER4.
- PTGER2/PTGER4 indirectly activates CREB1.
- CREB1 induces expression of TGFB1.
- ATP2A2/ATP2A3/ATP2A1 indirectly inhibits CAMK2G group (CAMK2G, CAMK2B, CAMK2A, CAMK2D).
- CAMK2G group phosphorylates MAPK12 group (MAPK12, MAPK14, MAPK13, MAPK11).
- MAPK12 group phosphorylates MAPKAPK2.
- MAPKAPK2 changes state to ALOX5 (phosphorylation).
- AXL binds ELMO1.
- ELMO1 binds DOCK1.
- TYRO3 binds ELMO1.
- PROS1 binds MERTK and TYRO3.
- ADGRB1 binds ELMO1.
- TIMD4/HAVCR1/HAVCR2 activates RAC1.
- AGER binds RAC1.
- STAB1/STAB2 binds GULP1.
- GULP1 activates RAC1.
- ATP8A1 group binds CDC50A/CDC50B/103070721 [TMEM30].
- ATP8A1 group changes state to Phosphatidylserine.
- ATP binds P2RY2/P2RY6/P2RY12.
- UTP binds P2RY2/P2RY6/P2RY12.
- Sphingosine 1-phosphate binds S1PR1.
- S1PR1 activates NFATC2/NFATC1/NFATC4.
- NFATC2/NFATC1/NFATC4 induces expression of HIF1A/ARNT.
- HIF1A/ARNT induces expression of EPO.
- EPO binds EPOR.
- EPOR activates JAK2.
- JAK2 phosphorylates MAPK1/MAPK3.
- MAPK1/MAPK3 activates CEBPB.
- CEBPB induces expression of PPARG.
- PPARG binds RXRA.
- PPARG induces expression of MERTK, GAS6, MFGE8 and CD36.
- CX3CL1 binds CX3CR1.
- CX3CR1 indirectly induces expression of MERTK.
- THBS1 binds CD36.
- CD36 indirectly activates MAP2K1/MAP2K2.
- MAP2K1/MAP2K2 phosphorylates MAPK1/MAPK3.
- ANO6 group (ANO6, ANO3, ANO4, ANO5, ANO9) changes state to Phosphatidylserine.
- CALR binds LRP1 and C1QA/C1QB/C1QC.
- C1QA/C1QB/C1QC binds LRP1 and SCARF1.
- LRP1 binds GULP1.
- SCARF1 binds GULP1.
- CD47 binds 103083900 [SIRPA_B1_G].
- 103083900 [SIRPA_B1_G] activates PTPN6, PTPN11, SIGLEC10 and PECAM1.
- SIGLEC10 activates PTPN6 and PTPN11.
- PECAM1 activates PTPN6.
- PECAM1 binds PECAM1.
- ADAM17/ADAM10/ADAM9 inhibits MERTK.
- MEGF11/MEGF10 binds C1QA/C1QB/C1QC and GULP1.
- RAB5A/RAB5B/RAB5C binds TGFBRAP1 group (TGFBRAP1, VPS8, VPS11, VPS16, VPS18, VPS33A).
- S-Adenosyl-L-methionine activates DNMT3A.
- DNMT3A indirectly inhibits DUSP16 group (DUSP16, DUSP8, DUSP7, DUSP5, DUSP2).
- DUSP16 group inhibits MAPK1/MAPK3.
- NAD+ activates SIRT1.
- SIRT1 activates PBX1.
- PBX1 induces expression of IL10.
- SLC66A1 changes state to L-Arginine.
- VPS11 group (VPS11, VPS16, VPS18, VPS33A, VPS39, VPS41) binds RAB7A/RAB7B.
- LIPA activates NR1H3/NR1H2 and PPARD/PPARG.
- NR1H3/NR1H2 induces expression of ALOX15, ABCA1 and TGFB1.
- PLA2G15 activates PPARD/PPARG.

Genes
- UQCRFS1 (103076796): cytochrome b-c1 complex subunit Rieske, mitochondrial-like [K00411; EC 7.1.1.8]
- 103087521: cytochrome b-c1 complex subunit Rieske, mitochondrial-like [K00411; EC 7.1.1.8]
- ALOX15 (103073785): LOW QUALITY PROTEIN: arachidonate 15-lipoxygenase [K00460; EC 1.13.11.33]
- ALOX5 (103081267): arachidonate 5-lipoxygenase isoform X1 [K00461; EC 1.13.11.34]
- LIPA (103077341): lysosomal acid lipase/cholesteryl ester hydrolase isoform X1 [K01052; EC 3.1.1.13]
- CASP1 (103078860): caspase-1-like [K01370; EC 3.4.22.36]
- ARG2 (103068495): arginase-2, mitochondrial [K01476; EC 3.5.3.1]
- ARG1 (103082677): arginase-1 [K01476; EC 3.5.3.1]
- ODC1 (103084225): ornithine decarboxylase [K01581; EC 4.1.1.17]
- CASP3 (103073819): caspase-3 [K02187; EC 3.4.22.56]
- PANX1 (103075967): pannexin 1 [K03443]
- PROS1 (103088573): protein S [K03908]
- C1QA (103086829): complement C1q subcomponent subunit A [K03986]
- C1QB (103086274): complement C1q subcomponent subunit B [K03987]
- C1QC (103086559): complement C1q subcomponent subunit C [K03988]
- CX3CR1 (103074557): CX3C chemokine receptor 1 [K04192]
- PTGER2 (103069314): LOW QUALITY PROTEIN: prostaglandin E2 receptor EP2 subtype [K04259]
- PTGER4 (103075612): prostaglandin E2 receptor EP4 subtype [K04261]
- P2RY2 (103089735): P2Y purinoceptor 2 [K04269]
- P2RY6 (103089997): P2Y purinoceptor 6 [K04272]
- S1PR1 (103090195): sphingosine 1-phosphate receptor 1 [K04288]
- P2RY12 (103084078): LOW QUALITY PROTEIN: P2Y purinoceptor 12 [K04298]
- MAP2K1 (103082805): dual specificity mitogen-activated protein kinase kinase 1 isoform X1 [K04368; EC 2.7.12.2]
- MAP2K2 (103090769): dual specificity mitogen-activated protein kinase kinase 2 [K04369; EC 2.7.12.2]
- MAPK1 (103070260): mitogen-activated protein kinase 1 isoform X1 [K04371; EC 2.7.11.24]
- MAPK3 (103075543): mitogen-activated protein kinase 3 [K04371; EC 2.7.11.24]
- RAC1 (103074749): ras-related C3 botulinum toxin substrate 1 isoform X1 [K04392]
- CASP7 (103083104): caspase-7 isoform X1 [K04397; EC 3.4.22.60]
- CRK (103087905): adapter molecule crk isoform X1 [K04438]
- CRKL (103090463): crk-like protein [K04438]
- MAPK12 (103077530): mitogen-activated protein kinase 12 [K04441; EC 2.7.11.24]
- MAPK14 (103078049): mitogen-activated protein kinase 14 isoform X1 [K04441; EC 2.7.11.24]
- MAPK13 (103078710): mitogen-activated protein kinase 13 [K04441; EC 2.7.11.24]
- MAPK11 (103083209): mitogen-activated protein kinase 11 [K04441; EC 2.7.11.24]
- MAPKAPK2 (103082742): MAP kinase-activated protein kinase 2 [K04443; EC 2.7.11.1]
- NFATC1 (103081110): nuclear factor of activated T-cells, cytoplasmic 1 [K04446]
- JAK2 (103076804): tyrosine-protein kinase JAK2 [K04447; EC 2.7.10.2]
- DUSP16 (103071909): dual specificity protein phosphatase 16 [K04459; EC 3.1.3.16, 3.1.3.48]
- DUSP8 (103082798): LOW QUALITY PROTEIN: dual specificity protein phosphatase 8 [K04459; EC 3.1.3.16, 3.1.3.48]
- DUSP7 (103083844): dual specificity protein phosphatase 7 [K04459; EC 3.1.3.16, 3.1.3.48]
- DUSP5 (103087986): dual specificity protein phosphatase 5 [K04459; EC 3.1.3.16, 3.1.3.48]
- DUSP2 (103089756): dual specificity protein phosphatase 2 [K04459; EC 3.1.3.16, 3.1.3.48]
- PPARD (103073352): peroxisome proliferator-activated receptor delta isoform X1 [K04504]
- CAMK2G (103072903): calcium/calmodulin-dependent protein kinase type II subunit gamma [K04515; EC 2.7.11.17]
- CAMK2B (103075213): calcium/calmodulin-dependent protein kinase type II subunit beta isoform X1 [K04515; EC 2.7.11.17]
- CAMK2A (103081366): calcium/calmodulin-dependent protein kinase type II subunit alpha isoform X1 [K04515; EC 2.7.11.17]
- CAMK2D (103088458): LOW QUALITY PROTEIN: calcium/calmodulin-dependent protein kinase type II subunit delta [K04515; EC 2.7.11.17]
- LRP1 (103073356): prolow-density lipoprotein receptor-related protein 1 [K04550]
- ADGRB1 (103081350): brain-specific angiogenesis inhibitor 1 [K04596]
- SPHK1 (103072023): sphingosine kinase 1 [K04718; EC 2.7.1.91]
- SPHK2 (103079519): sphingosine kinase 2 isoform X1 [K04718; EC 2.7.1.91]
- EPOR (103090844): erythropoietin receptor [K05079]
- AXL (103077643): tyrosine-protein kinase receptor UFO isoform X1 [K05115; EC 2.7.10.1]
- TYRO3 (103068726): tyrosine-protein kinase receptor TYRO3 [K05116; EC 2.7.10.1]
- MERTK (103072468): tyrosine-protein kinase Mer [K05117; EC 2.7.10.1]
- EPO (103071263): erythropoietin [K05437]
- IL10 (103083023): interleukin-10 [K05443]
- GAS6 (103071155): growth arrest-specific protein 6 [K05464]
- CX3CL1 (103070424): fractalkine [K05508]
- ABCA1 (103070957): ATP-binding cassette, subfamily A (ABC1), member 1 [K05641]
- PTPN6 (103086882): tyrosine-protein phosphatase non-receptor type 6 isoform X1 [K05697; EC 3.1.3.48]
- PTK2 (103082438): focal adhesion kinase 1 [K05725; EC 2.7.10.2]
- BCAR1 (103077564): breast cancer anti-estrogen resistance protein 1 isoform X1 [K05726]
- ATP2A2 (103068766): LOW QUALITY PROTEIN: sarcoplasmic/endoplasmic reticulum calcium ATPase 2 [K05853; EC 7.2.2.10]
- ATP2A3 (103074209): sarcoplasmic/endoplasmic reticulum calcium ATPase 3 isoform X1 [K05853; EC 7.2.2.10]
- ATP2A1 (103082480): sarcoplasmic/endoplasmic reticulum calcium ATPase 1 isoform X1 [K05853; EC 7.2.2.10]
- CREB1 (103075978): cyclic AMP-responsive element-binding protein 1 [K05870]
- ADAM17 (103086820): disintegrin and metalloproteinase domain-containing protein 17 isoform X1 [K06059; EC 3.4.24.86]
- PLA2G15 (103069011): group XV phospholipase A2 [K06129; EC 3.1.1.5]
- CD36 (103080073): platelet glycoprotein 4 isoform X1 [K06259]
- CD47 (103082819): CD47 antigen (Rh-related antigen, integrin-associated signal transducer) [K06266]
- PECAM1 (103079214): platelet/endothelial cell adhesion molecule [K06471]
- ITGAV (103087072): integrin alpha-V [K06487]
- ITGB3 (103070292): integrin beta-3 isoform X1 [K06493]
- BSG (103077924): basigin [K06535]
- 103083900: signal-regulatory protein alpha/beta1/gamma [K06551]
- ITGB5 (103089053): integrin beta-5 [K06588]
- ADAM10 (103071850): disintegrin and metalloproteinase domain-containing protein 10 [K06704; EC 3.4.24.81]
- SIGLEC10 (103078295): sialic acid binding Ig-like lectin 10 [K06749]
- ADAM9 (103068866): disintegrin and metalloproteinase domain-containing protein 9 [K06834; EC 3.4.24.-]
- PTPN11 (103088783): tyrosine-protein phosphatase non-receptor type 11 [K07293; EC 3.1.3.48]
- SLC2A1 (103080387): solute carrier family 2, facilitated glucose transporter member 1-like [K07299]
- RAB14 (103084850): ras-related protein Rab-14 [K07881]
- RAB5A (103075981): ras-related protein Rab-5A isoform X1 [K07887]
- RAB5B (103088513): ras-related protein Rab-5B isoform X1 [K07888]
- RAB5C (103080992): ras-related protein Rab-5C [K07889]
- RAB7A (103088406): ras-related protein Rab-7a [K07897; EC 3.6.5.2]
- RAB7B (103079192): ras-related protein Rab-7b [K07898]
- RAB17 (103070720): ras-related protein Rab-17 [K07909]
- CALR (103082644): calreticulin [K08057]
- SLC16A1 (103091216): MFS transporter, MCT family, solute carrier family 16 (monocarboxylic acid transporters), member 1 [K08179]
- HIF1A (103073387): hypoxia-inducible factor 1-alpha isoform X1 [K08268]
- GPR132 (103071194): LOW QUALITY PROTEIN: probable G-protein coupled receptor 132 [K08426]
- RXRA (103083851): retinoic acid receptor RXR-alpha isoform X1 [K08524]
- PPARG (103085722): peroxisome proliferator-activated receptor gamma isoform X1 [K08530]
- NR1H2 (103086388): oxysterols receptor LXR-beta isoform X1 [K08535]
- NR1H3 (103078468): oxysterols receptor LXR-alpha isoform X1 [K08536]
- CPT1A (103068754): carnitine O-palmitoyltransferase 1, liver isoform isoform X1 [K08765; EC 2.3.1.21]
- ARNT (103075373): aryl hydrocarbon receptor nuclear translocator isoform X1 [K09097]
- PBX1 (103082318): pre-B-cell leukemia transcription factor 1 isoform X1 [K09355]
- CEBPB (103087038): CCAAT/enhancer-binding protein beta [K10048]
- CH25H (103080660): cholesterol 25-hydroxylase [K10223; EC 1.14.99.38]
- SIRT1 (103080304): LOW QUALITY PROTEIN: NAD-dependent protein deacetylase sirtuin-1 [K11411; EC 2.3.1.286]
- PTGS2 (103088613): prostaglandin G/H synthase 2 isoform X1 [K11987; EC 1.14.99.1]
- ELMO1 (103074917): engulfment and cell motility protein 1 isoform X1 [K12366]
- SGK1 (103071928): serine/threonine-protein kinase Sgk1 isoform X1 [K13302; EC 2.7.11.1]
- TGFB1 (103075846): transforming growth factor beta-1 isoform X1 [K13375]
- DOCK1 (103079280): dedicator of cytokinesis protein 1 [K13708]
- ATP8A1 (103071186): probable phospholipid-transporting ATPase IA isoform X1 [K14802; EC 7.6.2.1]
- ATP8A2 (103084501): probable phospholipid-transporting ATPase IB isoform X1 [K14802; EC 7.6.2.1]
- PLA2G6 (103091644): 85/88 kDa calcium-independent phospholipase A2 [K16343; EC 3.1.1.4]
- THBS1 (103080694): thrombospondin-1 [K16857]
- MFGE8 (103088803): lactadherin [K17253]
- NFATC2 (103083433): nuclear factor of activated T-cells, cytoplasmic 2 isoform X1 [K17332]
- NFATC4 (103075954): nuclear factor of activated T-cells, cytoplasmic 4 isoform X1 [K17334]
- DNMT3A (103077720): DNA (cytosine-5)-methyltransferase 3A-like isoform X1 [K17398; EC 2.1.1.37]
- STAB2 (103080578): stabilin-2 [K19013]
- STAB1 (103088537): stabilin-1 [K19020]
- ANO5 (103070205): anoctamin-5 [K19480]
- ANO3 (103084063): anoctamin-3 [K19498]
- ANO4 (103082353): anoctamin-4 [K19499]
- ANO6 (103071376): anoctamin-6 [K19500]
- ANO9 (103072070): anoctamin-9 [K19503]
- CPT1B (103073664): carnitine O-palmitoyltransferase 1, muscle isoform isoform X1 [K19523; EC 2.3.1.21]
- CPT1C (103073152): carnitine O-palmitoyltransferase 1, brain isoform [K19524; EC 2.3.1.21]
- AGER (103089458): receptor for advanced glycosylation end products [K19722]
- TGFBRAP1 (103075998): transforming growth factor-beta receptor-associated protein 1 [K20177]
- VPS8 (103074299): vacuolar protein sorting-associated protein 8 homolog isoform X1 [K20178]
- VPS11 (103086081): vacuolar protein sorting-associated protein 11 homolog [K20179]
- VPS16 (103075106): vacuolar protein sorting-associated protein 16 homolog isoform X1 [K20180]
- VPS18 (103072763): vacuolar protein sorting-associated protein 18 homolog [K20181]
- VPS33A (103085576): vacuolar protein sorting-associated protein 33A [K20182]
- VPS39 (103090416): vam6/Vps39-like protein [K20183]
- VPS41 (103090394): vacuolar protein sorting-associated protein 41 homolog isoform X1 [K20184]
- HAVCR1 (103071240): hepatitis A virus cellular receptor 1 [K20413]
- HAVCR2 (103069323): hepatitis A virus cellular receptor 2 [K20414]
- GULP1 (103073557): PTB domain-containing engulfment adapter protein 1 isoform X1 [K23285]
- SLC66A1 (103074709): solute carrier family 66 (lysosomal lysine-arginine transporter), member 1 [K23678]
- MEGF11 (103082543): multiple epidermal growth factor-like domains protein 11 [K24068]
- MEGF10 (103084691): multiple epidermal growth factor-like domains protein 10 [K24068]
- SCARF1 (103085236): scavenger receptor class F member 1 [K24318]
- XKR4 (103073615): XK-related protein 4/6/7 [K26811]
- XKR6 (103075778): XK-related protein 4/6/7 [K26811]
- XKR7 (103079159): XK-related protein 4/6/7 [K26811]
- XKR9 (103076113): XK-related protein 9 [K26814]
- ATP11A (103074178): probable phospholipid-transporting ATPase IH [K26934; EC 7.6.2.1]
- ATP11B (103077513): probable phospholipid-transporting ATPase IF [K26934; EC 7.6.2.1]
- ATP11C (103088887): probable phospholipid-transporting ATPase IG isoform X1 [K26934; EC 7.6.2.1]
- 103070721: cell cycle control protein 50 [K26935]
- CDC50A (103076369): cell cycle control protein 50 [K26935]
- CDC50B (103080569): cell cycle control protein 50 [K26935]
- TIMD4 (103069596): T-cell immunoglobulin and mucin domain-containing protein 4 [K26936]
